Isopentenyl diphosphate biosynthesis via mevalonate pathway in Aspergillus leporis

Class: Isoprenoid biosynthesis. Proteins placed by automatic annotation (unreviewed entries).

Sub-pathway: isopentenyl diphosphate from (R)-mevalonate
Step 1 of 3: mevalonate kinase (EC 2.7.1.36). Genes: BDV29DRAFT_172978 (A0A5N5X236)
  (R)-mevalonate + ATP = (R)-5-phosphomevalonate + ADP + H(+) [RHEA:17065]
Step 2 of 3: phosphomevalonate kinase (EC 2.7.4.2). Genes: BDV29DRAFT_165822 (A0A5N5XDK3)
  (R)-5-phosphomevalonate + ATP = (R)-5-diphosphomevalonate + ADP [RHEA:16341]
Step 3 of 3: diphosphomevalonate decarboxylase (EC 4.1.1.33). Genes: BDV29DRAFT_63597 (A0A5N5WLP2)
  (R)-5-diphosphomevalonate + ATP = isopentenyl diphosphate + ADP + CO2 + phosphate [RHEA:23732]

Not placed at a step:
Other members. Genes: BDV29DRAFT_199966 (A0A5N5WH54)
